Lysine degradation in Naumovozyma castellii
Subsystem of ecModel_batch_curated (Yeast-Species-GEMs, ec_Naumovozyma_castellii_GEM), a genome-scale metabolic model of Naumovozyma castellii. It holds 19 reactions and 13 genes.

1. aldehyde dehydrogenase (acetylaldehyde, NAD) (r_0174), EC 1.2.1.5
   acetaldehyde + H2O + NAD → acetate + 2 H+ + NADH  (mitochondrion)
   Genes: G0VCK2_NAUCC or G0VJM5_NAUCC or G0VFZ0_NAUCC

2. aldehyde dehydrogenase (acetylaldehyde, NADP) (r_0175), EC 1.2.1.5
   acetaldehyde + H2O + NADP(+) → acetate + 2 H+ + NADPH  (mitochondrion)
   Genes: G0VCK2_NAUCC or G0VJM5_NAUCC or G0VFZ0_NAUCC

3. aldehyde dehydrogenase (indole-3-acetaldehyde, NAD) (r_0176), EC 1.2.1.5
   H2O + indol-3-ylacetaldehyde + NAD → 2 H+ + indole-3-acetate + NADH  (mitochondrion)
   Genes: G0VCK2_NAUCC or G0VJM5_NAUCC or G0VFZ0_NAUCC

4. aldehyde dehydrogenase (indole-3-acetaldehyde, NADP) (r_0178), EC 1.2.1.5
   H2O + indol-3-ylacetaldehyde + NADP(+) → 2 H+ + indole-3-acetate + NADPH  (mitochondrion)
   Genes: G0VCK2_NAUCC or G0VJM5_NAUCC or G0VFZ0_NAUCC

5. Aminobutyraldehyde dehydrogenase (r_0201), EC 1.2.1.5
   4-aminobutanal + H2O + NAD → gamma-aminobutyrate + 2 H+ + NADH  (mitochondrion)
   Genes: G0VCK2_NAUCC or G0VJM5_NAUCC or G0VFZ0_NAUCC

6. saccharopine dehydrogenase (NADP, L-glutamate forming) (r_0989), EC 1.5.1.10
   H+ + L-allysine + L-glutamate + NADPH → H2O + L-saccharopine + NADP(+)  (cytoplasm)
   Genes: G0V6M9_NAUCC

7. saccharopine dehydrogenase (NAD, L-lysine forming) (No1) (r_0988No1)
   H2O + L-saccharopine + NAD + 1.4775e-05 prot_G0V7H5 → 2-oxoglutarate + H+ + L-lysine + NADH  (cytoplasm)
   Genes: G0V7H5_NAUCC

8. aldehyde dehydrogenase (acetaldehyde, NADP) (r_0173), EC 1.2.1.4
   acetaldehyde + H2O + NADP(+) → acetate + 2 H+ + NADPH  (cytoplasm)
   Genes: G0VCK2_NAUCC or G0VJM5_NAUCC or G0VFZ0_NAUCC

9. aldehyde dehydrogenase (indole-3-acetaldehyde, NADP) (r_0177), EC 1.2.1.4
   H2O + indol-3-ylacetaldehyde + NADP(+) → 2 H+ + indole-3-acetate + NADPH  (cytoplasm)
   Genes: G0VCK2_NAUCC or G0VJM5_NAUCC or G0VFZ0_NAUCC

10. succinate-semialdehyde dehydrogenase (NADP) (No1) (r_1023No1)
   H2O + NADP(+) + succinic semialdehyde + 1.5783e-06 prot_G0VFE9 → 2 H+ + NADPH + succinate  (cytoplasm)
   Genes: G0VFE9_NAUCC

11. acetyl-CoA C-acetyltransferase (r_0103), EC 2.3.1.9
   2 acetyl-CoA → acetoacetyl-CoA + CoA  (cytoplasm)
   Genes: G0VCN0_NAUCC

12. acetyl-CoA C-acetyltransferase (reversible) (r_0103_REV), EC 2.3.1.9
   acetoacetyl-CoA + CoA → 2 acetyl-CoA  (cytoplasm)
   Genes: G0VCN0_NAUCC

13. acetyl-CoA C-acetyltransferase (r_0104), EC 2.3.1.9
   2 acetyl-CoA → acetoacetyl-CoA + CoA  (mitochondrion)
   Genes: G0VCN0_NAUCC

14. acetyl-CoA C-acetyltransferase (reversible) (r_0104_REV), EC 2.3.1.9
   acetoacetyl-CoA + CoA → 2 acetyl-CoA  (mitochondrion)
   Genes: G0VCN0_NAUCC

15. glycine-cleavage complex (lipoamide) (arm) (arm_r_0505)
   dihydrolipoamide + NAD → pmet_r_0505  (mitochondrion)
   Genes: (G0V763_NAUCC and G0V801_NAUCC and NCAS0J00500 [G0VKJ3_NAUCC] and G0VEH3_NAUCC) or (G0VBW9_NAUCC and NCAS0J00500 [G0VKJ3_NAUCC] and G0V9W9_NAUCC)

16. glycine-cleavage complex (lipoamide) (No1) (r_0505No1)
   3.0899e-07 prot_G0V763 [cytoplasm] + 3.0899e-07 prot_G0V801 [cytoplasm] + 3.0899e-07 prot_G0VEH3 [cytoplasm] + 3.0899e-07 prot_G0VKJ3 [cytoplasm] + pmet_r_0505 [mitochondrion] → H+ [mitochondrion] + lipoamide [mitochondrion] + NADH [mitochondrion]
   Genes: G0V763_NAUCC and G0V801_NAUCC and NCAS0J00500 [G0VKJ3_NAUCC] and G0VEH3_NAUCC

17. oxoglutarate dehydrogenase (lipoamide) (No1) (r_0832No1)
   2-oxoglutarate [mitochondrion] + H+ [mitochondrion] + lipoamide [mitochondrion] + 4.2801e-07 prot_G0VKJ3 [cytoplasm] + 4.2801e-07 prot_G0V9W9 [cytoplasm] + 4.2801e-07 prot_G0VBW9 [cytoplasm] → CO2 [mitochondrion] + S(8)-succinyldihydrolipoamide [mitochondrion]
   Genes: G0VBW9_NAUCC and NCAS0J00500 [G0VKJ3_NAUCC] and G0V9W9_NAUCC

18. oxoglutarate dehydrogenase (dihydrolipoamide S-succinyltransferase) (No1) (r_0831No1)
   CoA [mitochondrion] + S(8)-succinyldihydrolipoamide [mitochondrion] + 3.0899e-07 prot_G0VKJ3 [cytoplasm] + 3.0899e-07 prot_G0V9W9 [cytoplasm] + 3.0899e-07 prot_G0VBW9 [cytoplasm] → dihydrolipoamide [mitochondrion] + succinyl-CoA [mitochondrion]
   Genes: G0VBW9_NAUCC and NCAS0J00500 [G0VKJ3_NAUCC] and G0V9W9_NAUCC

19. glycine-cleavage complex (lipoamide) (No2) (r_0505No2)
   3.0899e-07 prot_G0VKJ3 [cytoplasm] + pmet_r_0505 [mitochondrion] + 3.0899e-07 prot_G0V9W9 [cytoplasm] + 3.0899e-07 prot_G0VBW9 [cytoplasm] → H+ [mitochondrion] + lipoamide [mitochondrion] + NADH [mitochondrion]
   Genes: G0VBW9_NAUCC and NCAS0J00500 [G0VKJ3_NAUCC] and G0V9W9_NAUCC